Vitamin B1 (thiamin) metabolism

Organism: Plasmodium falciparum
Source: Reactome R-PFA-196819; GO: thiamine-containing compound metabolic process (GO:0042723)

Inferred computationally, by protein orthology, from the curated human pathway; names of forms and residue numbers follow that pathway's proteins.

Part of: Metabolism of water-soluble vitamins and cofactors

Evidence (PubMed): 3060175

Steps:

1. Thiamin is pyrophosphorylated
Inputs: THMN + ATP
Outputs: AMP + TPP
Location: cytosol
Catalyst: 2xTPK1:Mg2+, thiamine diphosphokinase activity (EC 2.7.6.2)
Where:
  THMN = thiamine(1+)
  TPP = thiamine(1+) diphosphate(3-)
  2xTPK1:Mg2+ = complex of 2 TPK1 (PF3D7_0924300), Mg2+
Evidence (PubMed): 11342117, 11342111, 11435118

Members (1): PF3D7_0924300